L-lysine biosynthesis via AAA pathway in Aquimarina spongiae

Class: Amino-acid biosynthesis. Proteins placed by automatic annotation (unreviewed entries).

Sub-pathway: L-lysine from L-alpha-aminoadipate (fungal route)
Step 3 of 3: saccharopine dehydrogenase (NAD(+), L-lysine-forming) (EC 1.5.1.7). Genes: SAMN04488508_110189 (A0A1M6KBZ7)
  L-saccharopine + NAD(+) + H2O = L-lysine + 2-oxoglutarate + NADH + H(+) [RHEA:12440]
